Pathway: Ascorbate and aldarate metabolism - Anaeromyxobacter dehalogenans 2CP-1
KEGG pathway acp00053
Organism: Anaeromyxobacter dehalogenans 2CP-1 (Prokaryotes > Bacteria > Myxococcota > Anaeromyxobacter)
Genes are placed on KEGG's reference pathway by orthology. The organism may not use every step.
Class: Metabolism > Carbohydrate metabolism

[UDP-GlcA/GalA biosynthesis, UDP-Glc => UDP-GlcA => UDP-GalA (module M00999, complete in this genome)]
1. UDP-glucose => UDP-glucuronate. UDP-glucose + H2O + 2 NAD+ <=> UDP-glucuronate + 2 NADH + 2 H+ (R00286, EC 1.1.1.22). Catalysed by UDPglucose 6-dehydrogenase: A2cp1_1185, A2cp1_4460.
2. UDP-glucuronate <=> UDP-D-galacturonate (R01385, EC 5.1.3.6). Catalysed by UDP-glucuronate 4-epimerase: A2cp1_0243, A2cp1_4436.

[Modules complete in this genome]
UDP-GlcA/GalA biosynthesis, UDP-Glc => UDP-GlcA => UDP-GalA (M00999)
